Pathway: Monobactam biosynthesis - Hyphobacterium sp. CCMP332
KEGG pathway hyt00261
Organism: Hyphobacterium sp. CCMP332 (Prokaryotes > Bacteria > Alphaproteobacteria > Hyphobacterium)
Genes are placed on KEGG's reference pathway by orthology. The organism may not use every step.
Class: Metabolism > Biosynthesis of other secondary metabolites

Reactions
  L-Aspartate => 4-Phospho-L-aspartate. ATP + L-Aspartate <=> ADP + 4-Phospho-L-aspartate (R00480, EC 2.7.2.4). Catalysed by aspartate kinase: HXX25_01185.
  Sulfate => Adenylyl sulfate. ATP + Sulfate <=> Diphosphate + Adenylyl sulfate (R00529, EC 2.7.7.4). Catalysed by bifunctional enzyme CysN/CysC: cysN (HXX25_00180); sulfate adenylyltransferase subunit 2: cysD (HXX25_00175).
  Pyruvate + L-Aspartate 4-semialdehyde => (2S,4S)-4-Hydroxy-2,3,4,5-tetrahydrodipicolinate. L-Aspartate 4-semialdehyde + Pyruvate <=> (2S,4S)-4-Hydroxy-2,3,4,5-tetrahydrodipicolinate + H2O (R10147, EC 4.3.3.7). Catalysed by 4-hydroxy-tetrahydrodipicolinate synthase: HXX25_05350.
  (2S,4S)-4-Hydroxy-2,3,4,5-tetrahydrodipicolinate => 2,3,4,5-Tetrahydrodipicolinate. 2,3,4,5-Tetrahydrodipicolinate + NAD+ + H2O <=> (2S,4S)-4-Hydroxy-2,3,4,5-tetrahydrodipicolinate + NADH + H+ (R04198, EC 1.17.1.8). Catalysed by 4-hydroxy-tetrahydrodipicolinate reductase: HXX25_11440.
  (2S,4S)-4-Hydroxy-2,3,4,5-tetrahydrodipicolinate => 2,3,4,5-Tetrahydrodipicolinate. 2,3,4,5-Tetrahydrodipicolinate + NADP+ + H2O <=> (2S,4S)-4-Hydroxy-2,3,4,5-tetrahydrodipicolinate + NADPH + H+ (R04199, EC 1.17.1.8). Catalysed by 4-hydroxy-tetrahydrodipicolinate reductase: HXX25_11440.

Other genes on the map
  HXX25_10680: aspartate-semialdehyde dehydrogenase [K00133; EC 1.2.1.11]
